Traes_2AL_FC6DD1383 targets (part 5 of 14)
Triticum aestivum, PlantRegMap

Genes with the motif in their promoter, continued:
Traes_1DL_E219BD119, Traes_1DL_E425CE2A3, Traes_1DL_E53D205AE, Traes_1DL_E61F08FB6, Traes_1DL_E678FC346, Traes_1DL_E732B4AE4, Traes_1DL_E8A013599, Traes_1DL_E9432F054, Traes_1DL_E9C4B1178, Traes_1DL_EA5779CFA, Traes_1DL_EB6F0714A, Traes_1DL_EB8509EBC, Traes_1DL_ED54F5B27, Traes_1DL_EDA01D0CD, Traes_1DL_EF4406137, Traes_1DL_EFDDF3BAA, Traes_1DL_EFF35D8EA, Traes_1DL_F0F3E1096, Traes_1DL_F2F5C6DD5, Traes_1DL_F3E016E3B, Traes_1DL_F4EED0722, Traes_1DL_F651DD820, Traes_1DL_F9213AB33, Traes_1DL_F93B8A330, Traes_1DL_F9430A525,
Traes_1DL_FB0D5284C, Traes_1DL_FF8DD1A1A, Traes_1DS_0065FFFFF, Traes_1DS_01434AA43, Traes_1DS_01DA0A78C, Traes_1DS_03043A8E4, Traes_1DS_04B787525, Traes_1DS_05BECEA65, Traes_1DS_05D731108, Traes_1DS_05FFE2885, Traes_1DS_06B2330A5, Traes_1DS_06B8348E0, Traes_1DS_0898FA765, Traes_1DS_08CFF7DB4, Traes_1DS_0A028B01A, Traes_1DS_0A4757864, Traes_1DS_0A5D16282, Traes_1DS_0BBC3B5D3, Traes_1DS_0E91E3E72, Traes_1DS_0ECA2B5BC, Traes_1DS_112FD8244, Traes_1DS_125A395C1, Traes_1DS_1425BB5B2, Traes_1DS_159B4A94E, Traes_1DS_18FA01D4E,
Traes_1DS_191B8A0B8, Traes_1DS_1BB34B77B, Traes_1DS_1BE7230F5, Traes_1DS_1EA1BE87E, Traes_1DS_1ECB1B875, Traes_1DS_205D3AC8B, Traes_1DS_23F30242D, Traes_1DS_249123ED7, Traes_1DS_2536BE700, Traes_1DS_2906100AA, Traes_1DS_2A6443F45, Traes_1DS_2BB06F54C, Traes_1DS_2C5C37DF9, Traes_1DS_2CB60CBE8, Traes_1DS_2CEAF00C3, Traes_1DS_2E0DB0D9A, Traes_1DS_2E1337F52, Traes_1DS_2F0647A8D, Traes_1DS_3151CAEB0, Traes_1DS_32958E4C2, Traes_1DS_34596D06E, Traes_1DS_346A34A43, Traes_1DS_34EFDA767, Traes_1DS_365934D34, Traes_1DS_366988061,
Traes_1DS_3676C9A80, Traes_1DS_3A3B3B993, Traes_1DS_3A4967C07, Traes_1DS_3B91A8AF9, Traes_1DS_3D2619C10, Traes_1DS_3F816B920, Traes_1DS_3FBF46F31, Traes_1DS_4059A1EB5, Traes_1DS_41690F527, Traes_1DS_41CEFC4AA, Traes_1DS_444548F9B, Traes_1DS_4486DCDD3, Traes_1DS_45ECE262E, Traes_1DS_470DA9B46, Traes_1DS_47E2D90AC, Traes_1DS_47E2D90AC1, Traes_1DS_491B2F92A1, Traes_1DS_4A07D6090, Traes_1DS_4C5192C92, Traes_1DS_4CDE6F089, Traes_1DS_4DEA9079A, Traes_1DS_4EB51CCAF, Traes_1DS_504C1CBAA, Traes_1DS_51F0B3424, Traes_1DS_5373F0292,
Traes_1DS_549FC6E56, Traes_1DS_550739F69, Traes_1DS_554642588, Traes_1DS_5615CA520, Traes_1DS_570DD8F4C, Traes_1DS_571BDA15D, Traes_1DS_5834A7E14, Traes_1DS_59761BF95, Traes_1DS_59C948E14, Traes_1DS_5A6BC0BDE, Traes_1DS_5A7302FDE, Traes_1DS_5A811304F, Traes_1DS_5B8FA20F0, Traes_1DS_5BAD8947E, Traes_1DS_5C7C282F6, Traes_1DS_5D3ACE9A3, Traes_1DS_5E944B531, Traes_1DS_5FF8D9E2D, Traes_1DS_60D411692, Traes_1DS_61C0CC739, Traes_1DS_61F99C497, Traes_1DS_62AB19A32, Traes_1DS_638801C2E, Traes_1DS_63BED826C, Traes_1DS_640A919C0,
Traes_1DS_656A31FE3, Traes_1DS_66B67E9B41, Traes_1DS_693F9D22D, Traes_1DS_6986ED5F8, Traes_1DS_69AD03EFF, Traes_1DS_6A34418EB, Traes_1DS_6B00100D9, Traes_1DS_6BA87D1DA, Traes_1DS_6BB72A9B9, Traes_1DS_6C6FBF322, Traes_1DS_6DC9F7B79, Traes_1DS_6E7D7D79A, Traes_1DS_6F00F008A, Traes_1DS_6F1191D79, Traes_1DS_6FF709A49, Traes_1DS_70CF1EFF9, Traes_1DS_71D95F607, Traes_1DS_72AAAAAB3, Traes_1DS_77E2F32B0, Traes_1DS_77F249E0F, Traes_1DS_789E43A29, Traes_1DS_78C10527F, Traes_1DS_7925FE276, Traes_1DS_7B4AD551F, Traes_1DS_7BD8D52FD,
Traes_1DS_7CE0DF4B4, Traes_1DS_7D5AC724D, Traes_1DS_7D88A5043, Traes_1DS_7E463CA78, Traes_1DS_808499B49, Traes_1DS_810C7F474, Traes_1DS_8143B0046, Traes_1DS_818B903D7, Traes_1DS_82588CE15, Traes_1DS_826841555, Traes_1DS_830C4AC55, Traes_1DS_8333C4583, Traes_1DS_840568B68, Traes_1DS_847384410, Traes_1DS_847CB932B, Traes_1DS_84A3B131A, Traes_1DS_85391E592, Traes_1DS_86CA73DA0, Traes_1DS_8781D3C6C, Traes_1DS_88F31E77D, Traes_1DS_8965FF182, Traes_1DS_8A4EE4001, Traes_1DS_8D64B08C4, Traes_1DS_8E3528A56, Traes_1DS_9256376AB,
Traes_1DS_92A7B09F2, Traes_1DS_939CD799B, Traes_1DS_942B31C32, Traes_1DS_94E98D797, Traes_1DS_964926308, Traes_1DS_9927F6B6E, Traes_1DS_9A23AB156, Traes_1DS_9C1960402, Traes_1DS_9D0A687D5, Traes_1DS_9E9ED97CA, Traes_1DS_A0CB8AE12, Traes_1DS_A20A4E400, Traes_1DS_A26E0003D, Traes_1DS_A44358D5B, Traes_1DS_A477459F0, Traes_1DS_A53F7087B, Traes_1DS_A6CE0B5FB, Traes_1DS_A72C83E4B, Traes_1DS_AAED6F7F3, Traes_1DS_ABDE968A8, Traes_1DS_AD06EA5E4, Traes_1DS_ADA10061F, Traes_1DS_AE591F0C1, Traes_1DS_AE6EE28FE, Traes_1DS_AF1AE931D,
Traes_1DS_AF64A1E17, Traes_1DS_B0DFE7887, Traes_1DS_B212BEF3B, Traes_1DS_B212BEF3B1, Traes_1DS_B286C6A3F, Traes_1DS_B29100811, Traes_1DS_B2954347C, Traes_1DS_B5F4582B9, Traes_1DS_B73C8DE93, Traes_1DS_B74218BA2, Traes_1DS_B76EB7BCD, Traes_1DS_B8077A438, Traes_1DS_B8D61CDF5, Traes_1DS_BB3A94D5B, Traes_1DS_C0811BB2B, Traes_1DS_C0BF6EC40, Traes_1DS_C1D7139D7, Traes_1DS_C2EFEFBB9, Traes_1DS_C3F67FDFB, Traes_1DS_C6A3C1012, Traes_1DS_C96F68E28, Traes_1DS_CA4185D11, Traes_1DS_CC44C30ED, Traes_1DS_CCF821058, Traes_1DS_CE78BD7E3,
Traes_1DS_CFB76CDD4, Traes_1DS_CFBBFD13B, Traes_1DS_D02BC267B, Traes_1DS_D1F453705, Traes_1DS_D2B82C1F3, Traes_1DS_D462D6282, Traes_1DS_D488A8ABF, Traes_1DS_D59926CEE, Traes_1DS_D6912A010, Traes_1DS_D6AED0F0F, Traes_1DS_D7F67852E, Traes_1DS_DACA643E5, Traes_1DS_DCE101DDA, Traes_1DS_E27E9EDCD, Traes_1DS_E61DCDC17, Traes_1DS_E79FE78F6, Traes_1DS_E7D3B4F46, Traes_1DS_E89ABDAC6, Traes_1DS_EA2AB1859, Traes_1DS_EA5DED723, Traes_1DS_EC3C731AD, Traes_1DS_EEBA94F4D, Traes_1DS_EF905F915, Traes_1DS_F0AF869A0, Traes_1DS_F0D75DD34,
Traes_1DS_F0DB03FEA, Traes_1DS_F0DB03FEA1, Traes_1DS_F1A1BFDA2, Traes_1DS_F2A3DA31D, Traes_1DS_F40AC713C, Traes_1DS_F50F4FD97, Traes_1DS_F5BFD47AA1, Traes_1DS_F68C7B61E, Traes_1DS_F69AA50CA, Traes_1DS_F6BDFABDF, Traes_1DS_F89ACB1D3, Traes_1DS_F8B97142D, Traes_1DS_F957D1B2C, Traes_1DS_F9ADC72F6, Traes_1DS_FA545CED7, Traes_1DS_FA7FC5C3C, Traes_1DS_FAAF8AEB3, Traes_1DS_FAAF8AEB31, Traes_1DS_FAF77B2EC, Traes_1DS_FDA15FB471, Traes_2AL_006D08E13, Traes_2AL_00D44BA34, Traes_2AL_00D9CCFD2, Traes_2AL_017F41CCE, Traes_2AL_0189B6EE1,
Traes_2AL_01E90E61A, Traes_2AL_020E7FD5A, Traes_2AL_0245451A4, Traes_2AL_027758FFE, Traes_2AL_0293964FF, Traes_2AL_0293964FF1, Traes_2AL_02BEB30C5, Traes_2AL_03BB64E8A, Traes_2AL_04F330EDC, Traes_2AL_0525A6420, Traes_2AL_057333D04, Traes_2AL_057333D041, Traes_2AL_060BD6D85, Traes_2AL_06B32DF4B, Traes_2AL_06E5F0938, Traes_2AL_0784BA198, Traes_2AL_07B5CD2BB, Traes_2AL_07C3904E3, Traes_2AL_07E23D33F, Traes_2AL_086336B60, Traes_2AL_086AC710D, Traes_2AL_091681562, Traes_2AL_093547C61, Traes_2AL_093F07B38, Traes_2AL_09781134C,
Traes_2AL_099EF44B3, Traes_2AL_09A85C194, Traes_2AL_09B4B0602, Traes_2AL_09DC3E66B, Traes_2AL_0A0101B75, Traes_2AL_0A21FB42C, Traes_2AL_0A7C96966, Traes_2AL_0AD11F7E5, Traes_2AL_0AF914F40, Traes_2AL_0B490D7DD, Traes_2AL_0C169500B, Traes_2AL_0D5516974, Traes_2AL_0EBF21412, Traes_2AL_0EFC246E7, Traes_2AL_0EFC246E71, Traes_2AL_0F3B1D0EC, Traes_2AL_0F6C79FDA, Traes_2AL_0FD8B0953, Traes_2AL_103675181, Traes_2AL_104945FD6, Traes_2AL_1097123C8, Traes_2AL_10DA5FD50, Traes_2AL_118C034CF, Traes_2AL_11EFB4639, Traes_2AL_12C2EA5501,
Traes_2AL_137D54F9D, Traes_2AL_13D7BE5D8, Traes_2AL_141255412, Traes_2AL_141E84A2C, Traes_2AL_142C87225, Traes_2AL_155A9064C, Traes_2AL_156A85F7D, Traes_2AL_158F8EE88, Traes_2AL_1598A938B, Traes_2AL_161C436B4, Traes_2AL_16CF7A3BA, Traes_2AL_17077ED84, Traes_2AL_173FE664B, Traes_2AL_1792BD8A2, Traes_2AL_1855F06E3, Traes_2AL_18913037F, Traes_2AL_19401E3F3, Traes_2AL_196415704, Traes_2AL_19C1560D1, Traes_2AL_19ED71E09, Traes_2AL_1A343C510, Traes_2AL_1A87EF497, Traes_2AL_1AD2DDF83, Traes_2AL_1AE31EB64, Traes_2AL_1B22EA0AD,
Traes_2AL_1B96BCBCA, Traes_2AL_1C1632167, Traes_2AL_1CDBDA918, Traes_2AL_1CDDCB22C, Traes_2AL_1D09CBA04, Traes_2AL_1D6C6AF21, Traes_2AL_1DC03057C, Traes_2AL_1E57D2592, Traes_2AL_1E7A00DC5, Traes_2AL_1E92837D8, Traes_2AL_1F6605694, Traes_2AL_1FFCD8157, Traes_2AL_20322A2CB, Traes_2AL_208CBF7C1, Traes_2AL_21065D298, Traes_2AL_210FE485C, Traes_2AL_21B3DBBDC, Traes_2AL_22EFC1256, Traes_2AL_2325B74B1, Traes_2AL_23D1B3A66, Traes_2AL_25332B11F, Traes_2AL_26065F906, Traes_2AL_2655769B3, Traes_2AL_267139D49, Traes_2AL_268718845,
Traes_2AL_26A5DB3CA, Traes_2AL_271068570, Traes_2AL_28F7B4480, Traes_2AL_2925998CB, Traes_2AL_29343F32E, Traes_2AL_2A7E4838A, Traes_2AL_2ABB28A56, Traes_2AL_2B44F1C26, Traes_2AL_2C0155C8F, Traes_2AL_2C4546D2D, Traes_2AL_2C88A7A3A, Traes_2AL_2CCCF0FE5, Traes_2AL_2CF8D0BCE, Traes_2AL_2D31C0347, Traes_2AL_2E0E5D433, Traes_2AL_2E390C164, Traes_2AL_2EC22F658, Traes_2AL_2ECC27B75, Traes_2AL_305F6E359, Traes_2AL_3061B52C7, Traes_2AL_30692AE33, Traes_2AL_30BE9A333, Traes_2AL_30E129EE0, Traes_2AL_3138C5183, Traes_2AL_322164EB3,
Traes_2AL_32CEE7016, Traes_2AL_3315250C9, Traes_2AL_331BEE365, Traes_2AL_3329B7DF0, Traes_2AL_3335311FF, Traes_2AL_33677DEF5, Traes_2AL_345D18D2E, Traes_2AL_348024E5D, Traes_2AL_34BE511E9, Traes_2AL_354FA4B47, Traes_2AL_355107900, Traes_2AL_3571FB514, Traes_2AL_365E06C30, Traes_2AL_36E393772, Traes_2AL_3742E5342, Traes_2AL_37969DF92, Traes_2AL_37DC69E9B, Traes_2AL_3808C9EC7, Traes_2AL_380FF0B65, Traes_2AL_382753C7E, Traes_2AL_38321026D, Traes_2AL_386E06F2D, Traes_2AL_39432DCB1, Traes_2AL_394DE4161, Traes_2AL_3970A615A,
Traes_2AL_39F789674, Traes_2AL_3A3918F92, Traes_2AL_3A44515DF, Traes_2AL_3B1E75A20, Traes_2AL_3B3D7FA66, Traes_2AL_3B49FB6D4, Traes_2AL_3C8937938, Traes_2AL_3D221F120, Traes_2AL_3D4F33453, Traes_2AL_3DAD1F69F, Traes_2AL_3DF8A508A, Traes_2AL_3E22C39F2, Traes_2AL_3E626EE72, Traes_2AL_3F1A87585, Traes_2AL_3F3117458, Traes_2AL_3F5788C72, Traes_2AL_3F68D203A, Traes_2AL_3F9271302, Traes_2AL_3FE5DF00C, Traes_2AL_408A7C38B, Traes_2AL_4199CA92D, Traes_2AL_421E9BA7A, Traes_2AL_424A330E5, Traes_2AL_427057A18, Traes_2AL_42B045FBC,
Traes_2AL_454CA0D8A, Traes_2AL_462550327, Traes_2AL_4648E752E, Traes_2AL_4678F671E, Traes_2AL_46BECEDD6, Traes_2AL_46F66BDCE, Traes_2AL_47E471DB6, Traes_2AL_4815AE4AA, Traes_2AL_4838FE6E2, Traes_2AL_48CB2E2A7, Traes_2AL_4909F75E6, Traes_2AL_49EBD3D2C, Traes_2AL_4A554018B, Traes_2AL_4B6EA8A53, Traes_2AL_4C5981557, Traes_2AL_4E5CE0994, Traes_2AL_4EB7858AB, Traes_2AL_4FD9964E5, Traes_2AL_50129C224, Traes_2AL_503F55E56, Traes_2AL_50688E13F, Traes_2AL_50899F7A7, Traes_2AL_50CD27326, Traes_2AL_50F552E3A, Traes_2AL_516BF4B96,
Traes_2AL_51F2353EC, Traes_2AL_5233F6588, Traes_2AL_52C4B6996, Traes_2AL_52D3F9AF4, Traes_2AL_52D3F9AF41, Traes_2AL_52FFAC556, Traes_2AL_5323E345C, Traes_2AL_533B673F0, Traes_2AL_53638A8D3, Traes_2AL_53D04A987, Traes_2AL_53F78F455, Traes_2AL_542E74269, Traes_2AL_54DE21E3F, Traes_2AL_55106CB06, Traes_2AL_552AE18AD, Traes_2AL_55545E2AD, Traes_2AL_55644CC39, Traes_2AL_56F4960EB, Traes_2AL_5744581B5, Traes_2AL_576B8FD98, Traes_2AL_57C3C7FAC, Traes_2AL_57C9471E6, Traes_2AL_581043828, Traes_2AL_5820832EF, Traes_2AL_586D38EC1,
Traes_2AL_5873E4E3A, Traes_2AL_58A4A8EC7, Traes_2AL_58CDEB090, Traes_2AL_58F5E3F70, Traes_2AL_590A9CD7A, Traes_2AL_595E2A918, Traes_2AL_59EF1AEB0, Traes_2AL_5ABA0ABE2, Traes_2AL_5B0EC7AC4, Traes_2AL_5B4F79969, Traes_2AL_5B6D378D4, Traes_2AL_5BDE410D1, Traes_2AL_5C33E37B2, Traes_2AL_5C3538C77, Traes_2AL_5C3A826A7, Traes_2AL_5C892C221, Traes_2AL_5C9497802, Traes_2AL_5D1EF96F1, Traes_2AL_5D3D93074, Traes_2AL_5D3FC9DDB, Traes_2AL_5DAAFDFFE, Traes_2AL_5DE3BA456, Traes_2AL_606274E98, Traes_2AL_6069CDC14, Traes_2AL_615D6E997,
Traes_2AL_61B7762C7, Traes_2AL_6210FA093, Traes_2AL_6299E073E, Traes_2AL_62F9801AE, Traes_2AL_6364107F2, Traes_2AL_637053DA0, Traes_2AL_639C0A939, Traes_2AL_639D9B804, Traes_2AL_63B2E5BC2, Traes_2AL_63BE91CB7, Traes_2AL_649FEA75C, Traes_2AL_64CF537A2, Traes_2AL_656A4FB33, Traes_2AL_66220D19D, Traes_2AL_665C778FB, Traes_2AL_66E4C5E54, Traes_2AL_66F133923, Traes_2AL_6718A7B9C, Traes_2AL_673CA8FB2, Traes_2AL_6763597E0, Traes_2AL_676E7830D, Traes_2AL_688285871, Traes_2AL_6884B7252, Traes_2AL_688678052, Traes_2AL_68A825535,
Traes_2AL_68BEAD379, Traes_2AL_6936D7DD0, Traes_2AL_69767CCC3, Traes_2AL_69A27C408, Traes_2AL_69BD23C6B, Traes_2AL_69F4F11E2, Traes_2AL_69F5C0D9F, Traes_2AL_6A407867D, Traes_2AL_6A9A5F1CE, Traes_2AL_6AB869605, Traes_2AL_6B4865739, Traes_2AL_6C89723F2, Traes_2AL_6C9F7929D, Traes_2AL_6DBE53D62, Traes_2AL_6DC689FA5, Traes_2AL_6DD8C60DB, Traes_2AL_6DFCCE00A, Traes_2AL_6EB73E52B, Traes_2AL_6ECD0A61A, Traes_2AL_6FF43A0FD, Traes_2AL_71284ABA3, Traes_2AL_7166BAD57, Traes_2AL_71A3E431D, Traes_2AL_726B85AD3, Traes_2AL_735F7F6411,
Traes_2AL_736B91CC6, Traes_2AL_73C159267, Traes_2AL_747B94B2A, Traes_2AL_74A40A486, Traes_2AL_74E61B829, Traes_2AL_74EFA5757, Traes_2AL_751EDBA63, Traes_2AL_757DEB1CB, Traes_2AL_75D4CBFD1, Traes_2AL_761C1E7A3, Traes_2AL_7683BD638, Traes_2AL_771E5F392, Traes_2AL_777D7DFBF, Traes_2AL_779593991, Traes_2AL_77B172DB2, Traes_2AL_77E73EF0F, Traes_2AL_77F3E5201, Traes_2AL_788421D47, Traes_2AL_78EADDBBD, Traes_2AL_78EFCE67B, Traes_2AL_799BA406B, Traes_2AL_79FAAA6E1, Traes_2AL_7AAD9B6EF, Traes_2AL_7B0F93F84, Traes_2AL_7C377C614,
Traes_2AL_7C5821A85, Traes_2AL_7CEF57402, Traes_2AL_7D153BBBC, Traes_2AL_7D40B49B7, Traes_2AL_7D6E0B79A, Traes_2AL_7EABAC855, Traes_2AL_7FCA97D1B, Traes_2AL_8123ADD82, Traes_2AL_81B7E39E8, Traes_2AL_81C13DF27, Traes_2AL_824E7C615, Traes_2AL_82A3E86D7, Traes_2AL_82A6DA5B7, Traes_2AL_83158430E, Traes_2AL_836982D92, Traes_2AL_837353248, Traes_2AL_8394449B2, Traes_2AL_83F958FF1, Traes_2AL_84DE2C67B, Traes_2AL_85DEC70B8, Traes_2AL_86C48278D, Traes_2AL_88209FD7E, Traes_2AL_8852FB229, Traes_2AL_89AA49A58, Traes_2AL_8A030D048,
Traes_2AL_8A3382BB2, Traes_2AL_8A3D5BDD3, Traes_2AL_8A5AB0B4E, Traes_2AL_8A5F3A439, Traes_2AL_8A6E84B96, Traes_2AL_8A7050D28, Traes_2AL_8A7BAF255, Traes_2AL_8AE9AC2A9, Traes_2AL_8B0170FAD, Traes_2AL_8B7C50103, Traes_2AL_8C467DFE2, Traes_2AL_8D891E3E9, Traes_2AL_8DCA09D0D, Traes_2AL_8DDC25C86, Traes_2AL_8E5B76EF6, Traes_2AL_8E627FA53, Traes_2AL_8EAE3317F, Traes_2AL_8EB9C1313, Traes_2AL_8FA203A00, Traes_2AL_908818095, Traes_2AL_90DC433FE, Traes_2AL_917776CE4, Traes_2AL_91A445609, Traes_2AL_91BC4E43D, Traes_2AL_9266378A9,
Traes_2AL_92B6B30FD, Traes_2AL_92F9B8139, Traes_2AL_9389AA77E, Traes_2AL_9410F933C, Traes_2AL_94400CB98, Traes_2AL_9492CF79B, Traes_2AL_94BE56A43, Traes_2AL_96AB5315A, Traes_2AL_96B8E3DDA, Traes_2AL_97B92416F, Traes_2AL_98259C56F, Traes_2AL_993ED6D63, Traes_2AL_993ED6D631, Traes_2AL_99E38D2A7, Traes_2AL_9A1BB2C26, Traes_2AL_9AB6800DB, Traes_2AL_9BA1F015F, Traes_2AL_9BBB083B7, Traes_2AL_9D1520CB8, Traes_2AL_9D7ED43B9, Traes_2AL_9DB94A075, Traes_2AL_9DC58DF84, Traes_2AL_9EEE624B3, Traes_2AL_9F4B853E5, Traes_2AL_9F541ABD5,
Traes_2AL_A03E89E88, Traes_2AL_A03E89E881, Traes_2AL_A06D9899D, Traes_2AL_A0AFAC287, Traes_2AL_A178D0936, Traes_2AL_A1D5C3D71, Traes_2AL_A1F33894A, Traes_2AL_A22D94DE0, Traes_2AL_A2907FCEB, Traes_2AL_A2BB17CE1, Traes_2AL_A2CBECA65, Traes_2AL_A33DAFF98, Traes_2AL_A38A2E415, Traes_2AL_A3A25F40E, Traes_2AL_A4B171C30, Traes_2AL_A5D4C703E, Traes_2AL_A6788778F, Traes_2AL_A6E1C11FC, Traes_2AL_A73974065, Traes_2AL_A788B2364, Traes_2AL_A82EF2C5C, Traes_2AL_A83FBCEAF, Traes_2AL_A8DEE8564, Traes_2AL_A937B3996, Traes_2AL_AA4A2A57D,
Traes_2AL_AA6937D6B, Traes_2AL_AB5107A3A, Traes_2AL_AB7879087, Traes_2AL_ABDE8A1E1, Traes_2AL_AC14A6352, Traes_2AL_AD2FECFF6, Traes_2AL_AD4501E33, Traes_2AL_AD5CC7BD0, Traes_2AL_AD808B2C4, Traes_2AL_ADEE55F5A, Traes_2AL_AE2A26BD2, Traes_2AL_AF1E099E1, Traes_2AL_AF1E099E11, Traes_2AL_AF8579235, Traes_2AL_B01F4C113, Traes_2AL_B09BF6D90, Traes_2AL_B0BFE9579, Traes_2AL_B25331E87, Traes_2AL_B2FFD8D01, Traes_2AL_B36E3E2FB, Traes_2AL_B3C7910DC, Traes_2AL_B45245746, Traes_2AL_B485B20D5, Traes_2AL_B4C264AB8, Traes_2AL_B58C1991D,
Traes_2AL_B58ED6E9C, Traes_2AL_B5CA5098F, Traes_2AL_B6FD3BC6C, Traes_2AL_B729489CB, Traes_2AL_B85F1994E, Traes_2AL_B91DD4BF7, Traes_2AL_B922855B4, Traes_2AL_B9B2C241E, Traes_2AL_BA387175F, Traes_2AL_BA9B45D41, Traes_2AL_BAF3CDCBB, Traes_2AL_BB532DA7A, Traes_2AL_BBDD0B4E8, Traes_2AL_BBDE2485C, Traes_2AL_BC34A144A, Traes_2AL_BC7774554, Traes_2AL_BD3E3C37A, Traes_2AL_BD675F129, Traes_2AL_BE7E04753, Traes_2AL_BF0338DA1, Traes_2AL_BF9D0132E, Traes_2AL_BFD8A8148, Traes_2AL_C00552444, Traes_2AL_C07505E42, Traes_2AL_C115DD2A4,
Traes_2AL_C135BABA0, Traes_2AL_C13CD3ECB, Traes_2AL_C2431A498, Traes_2AL_C27231AAC, Traes_2AL_C2A7FB326, Traes_2AL_C2ACF7D8E, Traes_2AL_C2E96D8E0, Traes_2AL_C2F7A0744, Traes_2AL_C2F94CD5F, Traes_2AL_C4622C807, Traes_2AL_C4758D6A6, Traes_2AL_C491B7BFF, Traes_2AL_C4C92DC75, Traes_2AL_C4E725422, Traes_2AL_C529A983D, Traes_2AL_C5A1063C9, Traes_2AL_C5E72A7C5, Traes_2AL_C70217249, Traes_2AL_C7319ED3D, Traes_2AL_C7F9A77A5, Traes_2AL_C81AD8F5E, Traes_2AL_C8679D2C0, Traes_2AL_C96C9A8B1, Traes_2AL_C97ED96AA, Traes_2AL_C9805C935,
Traes_2AL_C9A69DBA9, Traes_2AL_CB2A4BF3E, Traes_2AL_CBE044E5F, Traes_2AL_CC6133527, Traes_2AL_CC61C523A, Traes_2AL_CCBFD2DDA, Traes_2AL_CCE1B7CA8, Traes_2AL_CD28AB70E, Traes_2AL_CD7087A98, Traes_2AL_CDA5C4E63, Traes_2AL_CE9A17991, Traes_2AL_CE9D0C66F, Traes_2AL_CEBFD1294, Traes_2AL_CF41123D7, Traes_2AL_CF5B0260E, Traes_2AL_CF807F3C6, Traes_2AL_CF83BE8B2, Traes_2AL_CFCC2012F, Traes_2AL_D00BA883E, Traes_2AL_D014D7FD5, Traes_2AL_D0C3751FD, Traes_2AL_D0E9D30CA, Traes_2AL_D12464ADB, Traes_2AL_D149074A3, Traes_2AL_D1ED69246,
Traes_2AL_D2861ED1F, Traes_2AL_D31914DE6, Traes_2AL_D3AD1A249, Traes_2AL_D3B821ADA, Traes_2AL_D3C8E5FC8, Traes_2AL_D3D671F67, Traes_2AL_D510E73FC, Traes_2AL_D545EFAF0, Traes_2AL_D54EE6D3C, Traes_2AL_D57BC54C9, Traes_2AL_D63C93E61, Traes_2AL_D6BF40FE4, Traes_2AL_D6F52AD28, Traes_2AL_D7375FD3B, Traes_2AL_D7375FD3B1, Traes_2AL_D775EE834, Traes_2AL_D7BC14E66, Traes_2AL_D80CF5F64, Traes_2AL_D822BED19, Traes_2AL_D83430259, Traes_2AL_D85E24BF1, Traes_2AL_D9A8CB632, Traes_2AL_DA4C07116, Traes_2AL_DAA33562C, Traes_2AL_DAAECA925,
Traes_2AL_DAC81C113, Traes_2AL_DB4861821, Traes_2AL_DB6FB44F8, Traes_2AL_DC0BA387B, Traes_2AL_DC6EEF2E41, Traes_2AL_DD01B8330, Traes_2AL_DD40B9C39, Traes_2AL_DD41076C7, Traes_2AL_DDBEAD158, Traes_2AL_DDC5BF7F8, Traes_2AL_DEDAB0A34, Traes_2AL_DF5B4EC41, Traes_2AL_DFE4C65F6, Traes_2AL_E007C4739, Traes_2AL_E075D5609, Traes_2AL_E0AB32412, Traes_2AL_E1050558D, Traes_2AL_E1B2BB4DC, Traes_2AL_E1CE84FD9, Traes_2AL_E25E6DC7F, Traes_2AL_E25E6DC7F1, Traes_2AL_E27871425, Traes_2AL_E2999071F, Traes_2AL_E2A4525EF, Traes_2AL_E2EB5EF03,
Traes_2AL_E2EC4B301, Traes_2AL_E3AFEC6501, Traes_2AL_E3BA2ABE8, Traes_2AL_E427F282A, Traes_2AL_E4311E0BD, Traes_2AL_E5172BD9D, Traes_2AL_E5DCB4E2E, Traes_2AL_E6ACD9F9B, Traes_2AL_E70EB4142, Traes_2AL_E75366CDB, Traes_2AL_E917722EE, Traes_2AL_E93926EE7, Traes_2AL_E99159E61, Traes_2AL_E9BFA084F, Traes_2AL_EA60A06AC, Traes_2AL_EA810D197, Traes_2AL_EB6A5CBCF, Traes_2AL_EBF9BF3E7, Traes_2AL_EC2CE85AC, Traes_2AL_EC9A23F80, Traes_2AL_ED6198FF4, Traes_2AL_ED7BE6E83, Traes_2AL_EED22DA86, Traes_2AL_EEE83EFB2, Traes_2AL_EF05D6EF1,
Traes_2AL_EF07BD9C9, Traes_2AL_F04375CEE, Traes_2AL_F091873C0, Traes_2AL_F114811F4, Traes_2AL_F1AB3D45A, Traes_2AL_F1B7B5E4A, Traes_2AL_F1CA4223F, Traes_2AL_F1E89334D, Traes_2AL_F215A8C60, Traes_2AL_F241A70EE, Traes_2AL_F26FE4987, Traes_2AL_F2A7A54AF, Traes_2AL_F360E3FE3, Traes_2AL_F38C7AD7F, Traes_2AL_F3CC1DBD3, Traes_2AL_F53EDA4C9, Traes_2AL_F5A6D2E35, Traes_2AL_F5E021100, Traes_2AL_F68D162A8, Traes_2AL_F707FF2C3, Traes_2AL_F73AFACB4, Traes_2AL_F776C8888, Traes_2AL_F90F36ABD, Traes_2AL_F9BC5CCEA, Traes_2AL_F9C42C03F,
Traes_2AL_FA28A652B, Traes_2AL_FB0D6DF8B, Traes_2AL_FB92D7385, Traes_2AL_FBB8C871C, Traes_2AL_FBCB08F56, Traes_2AL_FC6DD1383, Traes_2AL_FD7F114D8, Traes_2AL_FE1C7ECBA1, Traes_2AL_FEA2EFD73, Traes_2AL_FEC6F1D3E, Traes_2AL_FF5CD5AD3, Traes_2AS_006AE7D98, Traes_2AS_00B45DE44, Traes_2AS_03ED0D137, Traes_2AS_03F50010A, Traes_2AS_06C8A967F, Traes_2AS_09457EDD8, Traes_2AS_0AD5F5E72, Traes_2AS_0CDF65B63, Traes_2AS_0D5A7E674, Traes_2AS_0E9D8FBA8, Traes_2AS_0F0073B24, Traes_2AS_0F1982A81, Traes_2AS_0FC9FEDB5, Traes_2AS_12C90EE92,
Traes_2AS_131C4C526, Traes_2AS_148119BAC, Traes_2AS_14969B8A1, Traes_2AS_1683BEFD0, Traes_2AS_171FFD900, Traes_2AS_1723B9EE9, Traes_2AS_174193654, Traes_2AS_18BA58F8D, Traes_2AS_19B6321CB, Traes_2AS_1A5627411, Traes_2AS_1C2174244, Traes_2AS_1D9A06E0F, Traes_2AS_1DDDC8C2D, Traes_2AS_1E8EEBA46, Traes_2AS_1F702F68F, Traes_2AS_1F9C19808, Traes_2AS_20AD90CA61, Traes_2AS_2193EC16F, Traes_2AS_233163CD5, Traes_2AS_23D6687A8, Traes_2AS_24AB125F5, Traes_2AS_253310643, Traes_2AS_25C93FD29, Traes_2AS_25C93FD291, Traes_2AS_263A5C433,
Traes_2AS_2665FACE9, Traes_2AS_2785FA0B3, Traes_2AS_27CF906B9, Traes_2AS_280CEC75B, Traes_2AS_28CFE9EB7, Traes_2AS_2980E0300, Traes_2AS_29EA43021, Traes_2AS_2ADC2212F, Traes_2AS_2C198FE96, Traes_2AS_2DF546886, Traes_2AS_320F991FA, Traes_2AS_32442A60C, Traes_2AS_3284AE6D6, Traes_2AS_328995929, Traes_2AS_329CCD131, Traes_2AS_33014A346, Traes_2AS_33FC65871, Traes_2AS_34F8EAEC4, Traes_2AS_352D59E22, Traes_2AS_362BBDD74, Traes_2AS_37A335CE4, Traes_2AS_382E5489E, Traes_2AS_38B038B2F, Traes_2AS_39628DE26, Traes_2AS_3B0E92500,
Traes_2AS_3B7BE6FDC, Traes_2AS_3B97302561, Traes_2AS_3BB2D3EC0, Traes_2AS_3BC93B2F1, Traes_2AS_3C1F5AA9D, Traes_2AS_3C5CB1C2C, Traes_2AS_3C7DA2586, Traes_2AS_3D20692B8, Traes_2AS_3D91C040D1, Traes_2AS_3F13B523F, Traes_2AS_3F51A46B8, Traes_2AS_3FED6E87A, Traes_2AS_42E368404, Traes_2AS_43C2DFC44, Traes_2AS_43D77BC22, Traes_2AS_43F1E3236, Traes_2AS_447395A66, Traes_2AS_447B49C12, Traes_2AS_4563D0254, Traes_2AS_45671299F, Traes_2AS_45A0E50BF, Traes_2AS_45C985CAC, Traes_2AS_45F4F06FB, Traes_2AS_46D52F2BB, Traes_2AS_473FC3A24,
Traes_2AS_486779555, Traes_2AS_486F63CD2, Traes_2AS_48A3F9466, Traes_2AS_48DA475B0, Traes_2AS_49C5C9B63, Traes_2AS_49DB343B8, Traes_2AS_49F9C2E5D, Traes_2AS_4AB51ACE2, Traes_2AS_4ABF31B89, Traes_2AS_4AE8164A8, Traes_2AS_4C39C8500, Traes_2AS_4C8946356, Traes_2AS_4CB8AF22D, Traes_2AS_4E6023A41, Traes_2AS_4F5545ADB, Traes_2AS_503655836, Traes_2AS_503A45FF0, Traes_2AS_5233F6588, Traes_2AS_52D58DF7F, Traes_2AS_53BFA14C7, Traes_2AS_546A83229, Traes_2AS_561A56B55, Traes_2AS_5770B959C, Traes_2AS_586A36600, Traes_2AS_59A09FAE0,
Traes_2AS_59AB40C70, Traes_2AS_5A81D42F1, Traes_2AS_5A8A369CB, Traes_2AS_5A921E630, Traes_2AS_5A9348E72, Traes_2AS_5B1902B61, Traes_2AS_5EB59FFC0, Traes_2AS_5F1AB3898, Traes_2AS_5F9FFE3E6, Traes_2AS_600F98C3A, Traes_2AS_60C095C30, Traes_2AS_60D74A465, Traes_2AS_61CA8D503, Traes_2AS_6269D889E, Traes_2AS_62891E9D0, Traes_2AS_62A799F35, Traes_2AS_62FFF598C, Traes_2AS_65D151325, Traes_2AS_668ADD623, Traes_2AS_6696D43C0, Traes_2AS_6757FEF7C, Traes_2AS_69329D634, Traes_2AS_6970DA371, Traes_2AS_697562C77, Traes_2AS_69795C2D0,
Traes_2AS_6A8726CC5, Traes_2AS_6B52B5150, Traes_2AS_6B565513F, Traes_2AS_6B87503C9, Traes_2AS_6B8CE04FD, Traes_2AS_6BF19AB61, Traes_2AS_6DF275227, Traes_2AS_6F531FBB5, Traes_2AS_703CA7F25, Traes_2AS_712C217B9, Traes_2AS_72E9B68D2, Traes_2AS_7306CFE12, Traes_2AS_7329E7877, Traes_2AS_7339C00EB, Traes_2AS_735A2180A, Traes_2AS_7377C2083, Traes_2AS_738537021, Traes_2AS_73971B9C1, Traes_2AS_740F4E75D, Traes_2AS_7538F498F, Traes_2AS_7538F498F1, Traes_2AS_7538F498F2, Traes_2AS_77668740F, Traes_2AS_77FC0C7A4, Traes_2AS_781AFB224,
Traes_2AS_7967EE804, Traes_2AS_79863583E, Traes_2AS_79F3911EB, Traes_2AS_7A127A218, Traes_2AS_7AE2FEA16, Traes_2AS_7C0E1C572, Traes_2AS_7CF2E43FC, Traes_2AS_7F10E8C6D, Traes_2AS_7F5108EF9, Traes_2AS_7FA697DCF, Traes_2AS_7FD1610A4, Traes_2AS_8054C8055, Traes_2AS_812F96267, Traes_2AS_8228ECD84, Traes_2AS_82A750758, Traes_2AS_83019C050, Traes_2AS_838F9275B, Traes_2AS_84C021B0B, Traes_2AS_85D06167E, Traes_2AS_8623E1AB9, Traes_2AS_88D6A69DD, Traes_2AS_892049962, Traes_2AS_8AA970F1F1, Traes_2AS_8AD07EDC7, Traes_2AS_8B5064BB81,
Traes_2AS_8BAFE8B35, Traes_2AS_8CC6BBF26, Traes_2AS_8CD0CD129, Traes_2AS_8E650B00A, Traes_2AS_901D984FE, Traes_2AS_907F630DB, Traes_2AS_90DFEE2F7, Traes_2AS_90E3B2E76, Traes_2AS_91BD9E9FB, Traes_2AS_925859C0B, Traes_2AS_92B1A5E02, Traes_2AS_952805B42, Traes_2AS_97F57A014, Traes_2AS_99DB98818, Traes_2AS_9C3F1C47A, Traes_2AS_9D0A70BFE, Traes_2AS_9D40BC062, Traes_2AS_9DE16F020, Traes_2AS_A0DB10548, Traes_2AS_A0DB105481, Traes_2AS_A0E058077, Traes_2AS_A24F3BCB7, Traes_2AS_A2BA027FD, Traes_2AS_A3D7B5DD3, Traes_2AS_A9B2D6939,
Traes_2AS_A9B96E2B9, Traes_2AS_A9F768C2B, Traes_2AS_AA0A229A1, Traes_2AS_AA5E1E20D, Traes_2AS_AA84E72D4, Traes_2AS_AB5AB7451, Traes_2AS_AB7D6227B, Traes_2AS_AB8F65F31, Traes_2AS_AC17174B3, Traes_2AS_AC5CB934C, Traes_2AS_AD1248C31, Traes_2AS_AD125CB18, Traes_2AS_AD397F867, Traes_2AS_ADA59BD4F, Traes_2AS_AE82C22DB, Traes_2AS_AECAEF089, Traes_2AS_AFE52A9F8, Traes_2AS_B0D5B9AC6, Traes_2AS_B1012274C, Traes_2AS_B1012274C1, Traes_2AS_B1B372658, Traes_2AS_B1F888C12, Traes_2AS_B28B444A4, Traes_2AS_B2C72994E, Traes_2AS_B365561A9,
Traes_2AS_B3DED4CA7, Traes_2AS_B40E689FD, Traes_2AS_B68F928B3, Traes_2AS_B78B7D701, Traes_2AS_B7F0117A8, Traes_2AS_B834BD325, Traes_2AS_B94B04FA1, Traes_2AS_BA5FD722B, Traes_2AS_BA84CB1C8, Traes_2AS_BB7AAC01E, Traes_2AS_BBE5262D9, Traes_2AS_BCB46309A, Traes_2AS_BCEF3FFED, Traes_2AS_C04C80450, Traes_2AS_C0704A2F51, Traes_2AS_C169C7717, Traes_2AS_C1EA81EC4, Traes_2AS_C2A953FC4, Traes_2AS_C2E62F932, Traes_2AS_C2F59F2CF, Traes_2AS_C4507FF58, Traes_2AS_C4A07DA1D, Traes_2AS_C613463EC, Traes_2AS_C7813CD47, Traes_2AS_C7FDEDE27,
Traes_2AS_C80D3AD0F, Traes_2AS_C8288745E, Traes_2AS_C894898C0, Traes_2AS_C8BA1BE8C, Traes_2AS_C9478383B, Traes_2AS_CA08B5437, Traes_2AS_CA4B6857D, Traes_2AS_CA60ED676, Traes_2AS_CB4425F61, Traes_2AS_CC66CC1C7, Traes_2AS_CF8E99C5D, Traes_2AS_D05BB9127, Traes_2AS_D2DB0E357, Traes_2AS_D2FB48992, Traes_2AS_D3B877D1C, Traes_2AS_D57565E23, Traes_2AS_D5901488D, Traes_2AS_D66FB2E90, Traes_2AS_D73FDCD95, Traes_2AS_D79A0E837, Traes_2AS_D940B19D1, Traes_2AS_D9B22FAE2, Traes_2AS_DA35FD595, Traes_2AS_DA35FD5951, Traes_2AS_DC1F087DE,
Traes_2AS_DDDAF2E70, Traes_2AS_DEEBB39EB, Traes_2AS_DEFD5468C, Traes_2AS_DF907EF9F, Traes_2AS_DFD99D0BC, Traes_2AS_DFDA79E58, Traes_2AS_E158810C6, Traes_2AS_E20B03FCA, Traes_2AS_E2A0A6F1B, Traes_2AS_E2FE3E78B, Traes_2AS_E3050D198, Traes_2AS_E3638EE97, Traes_2AS_E457DA21E, Traes_2AS_E48804BBB, Traes_2AS_E48804BBB1, Traes_2AS_E5BEE3F4A, Traes_2AS_E5D8CD0FC, Traes_2AS_E68606426, Traes_2AS_E6DE173BA, Traes_2AS_E6E3B4B88, Traes_2AS_E714D8C86, Traes_2AS_E77AB4BD1, Traes_2AS_E79D04AC0, Traes_2AS_E7FED0F00, Traes_2AS_E826C62BB
